Organism: Flavihumibacter rivuli IMCC34838, genome GCF_018595685.2 (Bacteroidota); 5 of 8 orthologous groups of one pathway present.

- PdxB, 4-phosphoerythronate dehydrogenase (COG1052; EC 1.1.1.290): KJS94_RS05650 (WP_214446339.1, 318 aa), KJS94_RS13815 (WP_214448065.1, 327 aa)
- dxs, Deoxyxylulose-5-phosphate synthase (COG1154; EC 2.2.1.7): KJS94_RS10295 (WP_214447316.1, 642 aa)
- pdxA, 4-hydroxy-L-threonine phosphate dehydrogenase PdxA (COG1995; EC 1.1.1.262): KJS94_RS17130 (WP_214449222.1, 366 aa)
- pdxJ, Pyridoxine 5'-phosphate synthase PdxJ (COG0854; EC 2.6.99.2): KJS94_RS03440 (WP_214449075.1, 239 aa)
- pdxH, Pyridoxine/pyridoxamine 5'-phosphate oxidase (COG0259; EC 1.4.3.5): KJS94_RS11540 (WP_214448613.1, 212 aa)
Not found in this genome: pdxK (COG2240), SNZ1 (COG0214), SNZ2 (COG0311)

Pathway or system: Pyridoxal phosphate biosynthesis.
